A KEGG organism pathway
Organism: Pontibacter korlensis (Prokaryotes > Bacteria > Bacteroidota > Pontibacter)
Genes are placed on KEGG's reference pathway by orthology. The organism may not use every step.

[Reaction sequence 1 (genes listed for only part of it)]
Step 1: Phenylacetic acid => Phenylacetyl-CoA. Reaction R02539. No gene is listed for this step.
Step 2: Phenylacetyl-CoA => 2-(1,2-Epoxy-1,2-dihydrophenyl)acetyl-CoA. Phenylacetyl-CoA + Oxygen + NADPH + H+ <=> 2-(1,2-Epoxy-1,2-dihydrophenyl)acetyl-CoA + H2O + NADP+ (R09838, EC 1.14.13.149). Catalysed by ring-1,2-phenylacetyl-CoA epoxidase subunit PaaA: PKOR_14545; ring-1,2-phenylacetyl-CoA epoxidase subunit PaaB: paaB (PKOR_14550); ring-1,2-phenylacetyl-CoA epoxidase subunit PaaC: PKOR_14555; ring-1,2-phenylacetyl-CoA epoxidase subunit PaaD: PKOR_14560; ring-1,2-phenylacetyl-CoA epoxidase subunit PaaE: PKOR_14540, PKOR_22185.
Step 3: 2-(1,2-Epoxy-1,2-dihydrophenyl)acetyl-CoA <=> 2-Oxepin-2(3H)-ylideneacetyl-CoA (R09837, EC 5.3.3.18). Catalysed by 2-(1,2-epoxy-1,2-dihydrophenyl)acetyl-CoA isomerase: PKOR_14565.
Step 4: 2-Oxepin-2(3H)-ylideneacetyl-CoA => 3-Oxo-5,6-dehydrosuberyl-CoA semialdehyde. 2-Oxepin-2(3H)-ylideneacetyl-CoA + H2O <=> 3-Oxo-5,6-dehydrosuberyl-CoA semialdehyde (R09836, EC 3.3.2.12). Catalysed by oxepin-CoA hydrolase / 3-oxo-5,6-dehydrosuberyl-CoA semialdehyde dehydrogenase: PKOR_14590.
Step 5: 3-Oxo-5,6-dehydrosuberyl-CoA semialdehyde => 3-Oxo-5,6-dehydrosuberyl-CoA. 3-Oxo-5,6-dehydrosuberyl-CoA semialdehyde + NADP+ + H2O <=> 3-Oxo-5,6-dehydrosuberyl-CoA + NADPH + H+ (R09820, EC 1.2.1.91). Catalysed by oxepin-CoA hydrolase / 3-oxo-5,6-dehydrosuberyl-CoA semialdehyde dehydrogenase: PKOR_14590.
Step 6: 3-Oxo-5,6-dehydrosuberyl-CoA => 5-Carboxy-2-pentenoyl-CoA. 3-Oxo-5,6-dehydrosuberyl-CoA + CoA <=> 5-Carboxy-2-pentenoyl-CoA + Acetyl-CoA (R09839, EC 2.3.1.223). Catalysed by 2-(1,2-epoxy-1,2-dihydrophenyl)acetyl-CoA isomerase: PKOR_14565.
Step 7: 5-Carboxy-2-pentenoyl-CoA => (3S)-3-Hydroxyadipyl-CoA. Reaction R06942. No gene is listed for this step.
Step 8: (3S)-3-Hydroxyadipyl-CoA => 3-Oxoadipyl-CoA. (3S)-3-Hydroxyadipyl-CoA + NAD+ <=> 3-Oxoadipyl-CoA + NADH + H+ (R06941, EC 1.1.1.157). Catalysed by 3-hydroxybutyryl-CoA dehydrogenase: PKOR_05180, PKOR_06650, PKOR_14570, PKOR_16605.
Step 9: 3-Oxoadipyl-CoA => Succinyl-CoA. Reaction R00829. No gene is listed for this step.

[Further reactions]
  Phenylacetyl-CoA => Phenylacetic acid. Phenylacetyl-CoA + H2O <=> Phenylacetic acid + CoA (R09840, EC 3.1.2.-). Catalysed by acyl-CoA thioesterase: PKOR_14575.
  Phenylpyruvate <=> L-Phenylalanine. L-Phenylalanine + 2-Oxoglutarate <=> Phenylpyruvate + L-Glutamate (R00694, EC 2.6.1.1, 2.6.1.9). Catalysed by aspartate aminotransferase: PKOR_05390, PKOR_10815, PKOR_17695; histidinol-phosphate aminotransferase: PKOR_19025.
  Phenylpyruvate => 2-Hydroxyphenylacetate. Phenylpyruvate + Oxygen <=> 2-Hydroxyphenylacetate + CO2 (R01372, EC 1.13.11.27). Catalysed by 4-hydroxyphenylpyruvate dioxygenase: PKOR_21695.
  2-Phenylacetamide => Phenylacetic acid. 2-Phenylacetamide + H2O <=> Phenylacetic acid + Ammonia (R02540, EC 3.5.1.4). Catalysed by amidase: PKOR_19925, PKOR_21720.
  L-Phenylalanine => L-Tyrosine. Tetrahydrobiopterin + L-Phenylalanine + Oxygen <=> Dihydrobiopterin + L-Tyrosine + H2O (R01795, EC 1.14.16.1). Catalysed by phenylalanine-4-hydroxylase: PKOR_11380.
  Phenylethyl alcohol <=> Phenylacetaldehyde. Phenylethyl alcohol + NAD+ <=> Phenylacetaldehyde + NADH + H+ (R02611, EC 1.1.1.90). Catalysed by aryl-alcohol dehydrogenase: PKOR_03265.

Name of this pathway: Phenylalanine metabolism - Pontibacter korlensis
KEGG pathway pko00360
Class: Metabolism > Amino acid metabolism
